Arginine and proline metabolism - Methanogenic archaeon ISO4-H5
KEGG pathway marc00330
Organism: Methanogenic archaeon ISO4-H5 (Prokaryotes > Archaea > Thermoplasmatota > unclassified Thermoplasmata)
Projected from a reference pathway through KEGG orthologs, so not all of it need apply to this organism.
Class: Metabolism > Amino acid metabolism

## Proline biosynthesis, glutamate => proline (module M00015, complete in this genome)
1. L-Glutamate => L-Glutamyl 5-phosphate. ATP + L-Glutamate <=> ADP + L-Glutamyl 5-phosphate (R00239, EC 2.7.2.11). Catalysed by glutamate 5-kinase: AR505_0109.
2. L-Glutamyl 5-phosphate => L-Glutamate 5-semialdehyde. L-Glutamate 5-semialdehyde + Orthophosphate + NADP+ <=> L-Glutamyl 5-phosphate + NADPH + H+ (R03313, EC 1.2.1.41). Catalysed by glutamate-5-semialdehyde dehydrogenase: AR505_0108.
3. L-Glutamate 5-semialdehyde <=> (S)-1-Pyrroline-5-carboxylate. L-Glutamate 5-semialdehyde <=> (S)-1-Pyrroline-5-carboxylate + H2O (R03314). Non-enzymatic.
4. (S)-1-Pyrroline-5-carboxylate <=> L-Proline. L-Proline + NADP+ <=> (S)-1-Pyrroline-5-carboxylate + NADPH + H+ (R01251, EC 1.5.1.2). Catalysed by pyrroline-5-carboxylate reductase: AR505_1634.

## Polyamine biosynthesis, arginine => agmatine => putrescine => spermidine (module M00133, partly present)
1. L-Arginine => Agmatine. L-Arginine <=> Agmatine + CO2 (R00566, EC 4.1.1.19). Catalysed by arginine decarboxylase: AR505_0268.
2. Agmatine => Putrescine. Agmatine + H2O <=> Putrescine + Urea (R01157, EC 3.5.3.11). Catalysed by agmatinase: AR505_1607.
3. New starting compound: S-Adenosyl-L-methionine => S-Adenosylmethioninamine. Reaction R00178. No gene is listed for this step.
4. S-Adenosylmethioninamine + Putrescine => Spermidine. Reaction R01920. No gene is listed for this step.

## Further reactions
- (S)-1-Pyrroline-5-carboxylate <=> L-Proline. L-Proline + NAD+ <=> (S)-1-Pyrroline-5-carboxylate + NADH + H+ (R01248, EC 1.5.1.2). Catalysed by pyrroline-5-carboxylate reductase: AR505_1634.
- L-1-Pyrroline-3-hydroxy-5-carboxylate => Hydroxyproline. Hydroxyproline + NAD+ <=> L-1-Pyrroline-3-hydroxy-5-carboxylate + NADH + H+ (R03291, EC 1.5.1.2). Catalysed by pyrroline-5-carboxylate reductase: AR505_1634.
- L-1-Pyrroline-3-hydroxy-5-carboxylate => Hydroxyproline. Hydroxyproline + NADP+ <=> L-1-Pyrroline-3-hydroxy-5-carboxylate + NADPH + H+ (R03293, EC 1.5.1.2). Catalysed by pyrroline-5-carboxylate reductase: AR505_1634.
- L-erythro-4-Hydroxyglutamate => (4R)-4-Hydroxy-2-oxoglutarate. L-erythro-4-Hydroxyglutamate + 2-Oxoglutarate <=> (4R)-4-Hydroxy-2-oxoglutarate + L-Glutamate (R05052, EC 2.6.1.1). Catalysed by aspartate aminotransferase: AR505_1666.
- Peptide => L-Proline. Peptide + H2O <=> L-Proline + Peptide (R00135, EC 3.4.11.5). Catalysed by proline iminopeptidase: AR505_0919.

## Modules complete in this genome
- Proline biosynthesis, glutamate => proline (M00015)
